Cobalamin transport and metabolism - Opisthocomus hoazin (hoatzin)
KEGG pathway oha04980
Organism: Opisthocomus hoazin (hoatzin) (Eukaryotes > Animals > Birds > other Neoaves)
Projected from a reference pathway through KEGG orthologs, so not all of it need apply to this organism.
Class: Organismal Systems > Digestive system

[Interactions and regulation (reference wiring, genes placed by orthology)]
* Key: -> activation, -| inhibition, => induced expression, =| repressed expression, --- binding, -+- dissociation, ..> indirect effect, -/- lost interaction, ... state change.
* Hydroxocobalamin/Cyanocobalamin/Methylcobalamin -> MMACHC (binding/association)

[Genes]
* LMBRD1 (104334789): probable lysosomal cobalamin transporter [K14617]
* ABCD4 (104334018): ATP-binding cassette sub-family [K05678; EC 7.6.2.8]
* member: 1 [K05678; EC 7.6.2.8]
* (ALD),: member 2 [EC:7.6.2.4]
* MMACHC (104339497): methylmalonic aciduria and homocystinuria type [K14618; EC 1.16.1.6, 2.5.1.151]
